Organism: Escherichia coli O83:H1 str. NRG 857C. Proteins placed by automatic annotation (unreviewed entries).

Member: UDP-N-acetylglucosamine diphosphorylase (EC 2.7.7.23); glucosamine-1-phosphate N-acetyltransferase (EC 2.3.1.157). Genes: glmU (NRG857_18575, A0A0H3ENC3)
  N-acetyl-alpha-D-glucosamine 1-phosphate + UTP + H(+) = UDP-N-acetyl-alpha-D-glucosamine + diphosphate [RHEA:13509]
  alpha-D-glucosamine 1-phosphate + acetyl-CoA = N-acetyl-alpha-D-glucosamine 1-phosphate + CoA + H(+) [RHEA:13725]

Pathway: LPS lipid A biosynthesis (bacterial outer membrane biogenesis) in Escherichia coli O83:H1 str. NRG 857C.
